Organism: Shewanella aestuarii. Proteins placed by automatic annotation (unreviewed entries).

Sub-pathway: 1,4-dihydroxy-2-naphthoate from chorismate
Step 2 of 7: 2-succinyl-5-enolpyruvyl-6-hydroxy-3-cyclohexene-1-carboxylic-acid synthase (EC 2.2.1.9). Genes: menD (HBH39_16490, A0A6G9QNV9)
  isochorismate + 2-oxoglutarate + H(+) = 5-enolpyruvoyl-6-hydroxy-2-succinyl-cyclohex-3-ene-1-carboxylate + CO2 [RHEA:25593]
Step 3 of 7: 2-succinyl-6-hydroxy-2,4-cyclohexadiene-1-carboxylate synthase (EC 4.2.99.20). Genes: menH (HBH39_16495, A0A6G9QPY5)
  5-enolpyruvoyl-6-hydroxy-2-succinyl-cyclohex-3-ene-1-carboxylate = (1R,6R)-6-hydroxy-2-succinyl-cyclohexa-2,4-diene-1-carboxylate + pyruvate [RHEA:25597]
Step 6 of 7: 1,4-dihydroxy-2-naphthoyl-CoA synthase (EC 4.1.3.36). Genes: menB (HBH39_17310, A0A6G9QQB6)
  2-succinylbenzoyl-CoA + H(+) = 1,4-dihydroxy-2-naphthoyl-CoA + H2O [RHEA:26562]

Pathway: 1,4-dihydroxy-2-naphthoate biosynthesis (quinol/quinone metabolism) in Shewanella aestuarii.
